Regulon: AALP_AA1G330000 targets
Species: Arabis alpina
Database: PlantRegMap
Method: promoter scan with the factor's binding motif, no further support

Genes with the motif in their promoter (468):
AALP_AA1G006400, AALP_AA1G021800, AALP_AA1G021900, AALP_AA1G038400, AALP_AA1G038500, AALP_AA1G040300, AALP_AA1G052200, AALP_AA1G059700, AALP_AA1G065900, AALP_AA1G071600, AALP_AA1G081500, AALP_AA1G086000, AALP_AA1G086600, AALP_AA1G099500, AALP_AA1G106200, AALP_AA1G109200, AALP_AA1G127900, AALP_AA1G130800, AALP_AA1G141500, AALP_AA1G150500, AALP_AA1G157400, AALP_AA1G160000, AALP_AA1G165600, AALP_AA1G189300, AALP_AA1G194200,
AALP_AA1G200400, AALP_AA1G212900, AALP_AA1G220100, AALP_AA1G225800, AALP_AA1G234400, AALP_AA1G236700, AALP_AA1G238100, AALP_AA1G281100, AALP_AA1G285000, AALP_AA1G285100, AALP_AA1G293900, AALP_AA1G295900, AALP_AA1G296400, AALP_AA1G299800, AALP_AA1G310900, AALP_AA1G311700, AALP_AA1G313800, AALP_AA1G315700, AALP_AA1G317500, AALP_AA1G320000, AALP_AA1G326200, AALP_AA1G328500, AALP_AA1G334000, AALP_AA1G335700, AALP_AA1G345300,
AALP_AA1G350000, AALP_AA2G003300, AALP_AA2G013800, AALP_AA2G023700, AALP_AA2G030300, AALP_AA2G038900, AALP_AA2G039400, AALP_AA2G047600, AALP_AA2G048200, AALP_AA2G053900, AALP_AA2G060000, AALP_AA2G061200, AALP_AA2G063900, AALP_AA2G069400, AALP_AA2G069900, AALP_AA2G070000, AALP_AA2G070500, AALP_AA2G082500, AALP_AA2G092900, AALP_AA2G102900, AALP_AA2G108500, AALP_AA2G110000, AALP_AA2G113900, AALP_AA2G122100, AALP_AA2G133200,
AALP_AA2G137200, AALP_AA2G141600, AALP_AA2G142400, AALP_AA2G143800, AALP_AA2G143900, AALP_AA2G150400, AALP_AA2G152500, AALP_AA2G159300, AALP_AA2G161500, AALP_AA2G167000, AALP_AA2G169400, AALP_AA2G189100, AALP_AA2G194900, AALP_AA2G199800, AALP_AA2G201400, AALP_AA2G201600, AALP_AA2G207400, AALP_AA2G209800, AALP_AA2G212100, AALP_AA2G220000, AALP_AA2G221000, AALP_AA2G226100, AALP_AA2G226600, AALP_AA2G261700, AALP_AA3G005300,
AALP_AA3G008400, AALP_AA3G013400, AALP_AA3G017200, AALP_AA3G020000, AALP_AA3G036000, AALP_AA3G037500, AALP_AA3G040300, AALP_AA3G045100, AALP_AA3G050400, AALP_AA3G054300, AALP_AA3G056200, AALP_AA3G061700, AALP_AA3G061900, AALP_AA3G077600, AALP_AA3G082800, AALP_AA3G087900, AALP_AA3G099300, AALP_AA3G111800, AALP_AA3G128400, AALP_AA3G129100, AALP_AA3G143100, AALP_AA3G145200, AALP_AA3G158400, AALP_AA3G171400, AALP_AA3G178000,
AALP_AA3G178100, AALP_AA3G186600, AALP_AA3G193000, AALP_AA3G196400, AALP_AA3G199100, AALP_AA3G203900, AALP_AA3G215800, AALP_AA3G225200, AALP_AA3G225300, AALP_AA3G238500, AALP_AA3G247700, AALP_AA3G249000, AALP_AA3G251700, AALP_AA3G255800, AALP_AA3G258200, AALP_AA3G259400, AALP_AA3G264500, AALP_AA3G268600, AALP_AA3G269100, AALP_AA3G282200, AALP_AA3G289400, AALP_AA3G289500, AALP_AA3G298100, AALP_AA3G311000, AALP_AA3G317000,
AALP_AA3G318700, AALP_AA3G320400, AALP_AA3G321600, AALP_AA3G322700, AALP_AA3G347200, AALP_AA3G347400, AALP_AA3G359100, AALP_AA3G361900, AALP_AA3G363500, AALP_AA3G374200, AALP_AA3G374600, AALP_AA3G374700, AALP_AA4G003900, AALP_AA4G008900, AALP_AA4G015900, AALP_AA4G026000, AALP_AA4G040100, AALP_AA4G043800, AALP_AA4G050200, AALP_AA4G053000, AALP_AA4G108700, AALP_AA4G113600, AALP_AA4G121700, AALP_AA4G125800, AALP_AA4G144800,
AALP_AA4G147200, AALP_AA4G152700, AALP_AA4G162500, AALP_AA4G168700, AALP_AA4G176400, AALP_AA4G180400, AALP_AA4G180500, AALP_AA4G185600, AALP_AA4G187200, AALP_AA4G207100, AALP_AA4G208500, AALP_AA4G212800, AALP_AA4G226700, AALP_AA4G227600, AALP_AA4G236100, AALP_AA4G239500, AALP_AA4G243300, AALP_AA4G245100, AALP_AA4G248500, AALP_AA4G248600, AALP_AA4G251700, AALP_AA4G260400, AALP_AA4G269400, AALP_AA5G002400, AALP_AA5G006200,
AALP_AA5G009700, AALP_AA5G009800, AALP_AA5G009900, AALP_AA5G019100, AALP_AA5G019700, AALP_AA5G021800, AALP_AA5G022200, AALP_AA5G026200, AALP_AA5G028400, AALP_AA5G029200, AALP_AA5G032200, AALP_AA5G034100, AALP_AA5G035400, AALP_AA5G037900, AALP_AA5G041400, AALP_AA5G048900, AALP_AA5G054300, AALP_AA5G069200, AALP_AA5G074200, AALP_AA5G077600, AALP_AA5G084600, AALP_AA5G084900, AALP_AA5G087500, AALP_AA5G087800, AALP_AA5G090300,
AALP_AA5G092600, AALP_AA5G098400, AALP_AA5G100700, AALP_AA5G101600, AALP_AA5G104600, AALP_AA5G104700, AALP_AA5G105600, AALP_AA5G114300, AALP_AA5G114400, AALP_AA5G115200, AALP_AA5G122100, AALP_AA5G122500, AALP_AA5G127500, AALP_AA5G141200, AALP_AA5G142800, AALP_AA5G153700, AALP_AA5G154600, AALP_AA5G176400, AALP_AA5G208300, AALP_AA5G208500, AALP_AA5G209200, AALP_AA5G213800, AALP_AA5G220200, AALP_AA5G228800, AALP_AA5G231200,
AALP_AA5G240200, AALP_AA5G241300, AALP_AA5G242200, AALP_AA5G246300, AALP_AA5G249700, AALP_AA5G252600, AALP_AA5G254800, AALP_AA5G255200, AALP_AA5G258700, AALP_AA5G260000, AALP_AA5G264300, AALP_AA5G264400, AALP_AA5G271800, AALP_AA5G273100, AALP_AA5G275800, AALP_AA5G284300, AALP_AA5G291500, AALP_AA5G291600, AALP_AA6G006700, AALP_AA6G006800, AALP_AA6G009300, AALP_AA6G010000, AALP_AA6G010100, AALP_AA6G018300, AALP_AA6G029500,
AALP_AA6G029800, AALP_AA6G032400, AALP_AA6G040800, AALP_AA6G042700, AALP_AA6G044100, AALP_AA6G045100, AALP_AA6G052000, AALP_AA6G052300, AALP_AA6G053400, AALP_AA6G064000, AALP_AA6G064100, AALP_AA6G069100, AALP_AA6G069300, AALP_AA6G072200, AALP_AA6G077100, AALP_AA6G078700, AALP_AA6G080800, AALP_AA6G082800, AALP_AA6G094500, AALP_AA6G114100, AALP_AA6G127200, AALP_AA6G129300, AALP_AA6G143500, AALP_AA6G157500, AALP_AA6G180800,
AALP_AA6G189500, AALP_AA6G191700, AALP_AA6G202500, AALP_AA6G205400, AALP_AA6G205500, AALP_AA6G215400, AALP_AA6G216900, AALP_AA6G225900, AALP_AA6G247800, AALP_AA6G260500, AALP_AA6G268000, AALP_AA6G274700, AALP_AA6G284600, AALP_AA6G297200, AALP_AA6G300300, AALP_AA6G302900, AALP_AA6G312600, AALP_AA6G317900, AALP_AA6G324100, AALP_AA6G328600, AALP_AA6G328900, AALP_AA6G331300, AALP_AA6G332600, AALP_AA7G004400, AALP_AA7G007700,
AALP_AA7G007800, AALP_AA7G018700, AALP_AA7G019900, AALP_AA7G024000, AALP_AA7G026600, AALP_AA7G036200, AALP_AA7G043200, AALP_AA7G054100, AALP_AA7G061700, AALP_AA7G061800, AALP_AA7G068100, AALP_AA7G071500, AALP_AA7G078100, AALP_AA7G083900, AALP_AA7G087500, AALP_AA7G091600, AALP_AA7G094800, AALP_AA7G107000, AALP_AA7G111600, AALP_AA7G119000, AALP_AA7G132800, AALP_AA7G149300, AALP_AA7G149800, AALP_AA7G153700, AALP_AA7G154300,
AALP_AA7G154400, AALP_AA7G175600, AALP_AA7G180500, AALP_AA7G180600, AALP_AA7G190100, AALP_AA7G204900, AALP_AA7G207900, AALP_AA7G210300, AALP_AA7G217400, AALP_AA7G226100, AALP_AA7G234500, AALP_AA7G239600, AALP_AA7G256600, AALP_AA7G259900, AALP_AA7G266100, AALP_AA7G271200, AALP_AA7G274300, AALP_AA8G008400, AALP_AA8G009800, AALP_AA8G013500, AALP_AA8G031800, AALP_AA8G034300, AALP_AA8G035700, AALP_AA8G041100, AALP_AA8G050900,
AALP_AA8G057100, AALP_AA8G064300, AALP_AA8G071400, AALP_AA8G075800, AALP_AA8G091400, AALP_AA8G101700, AALP_AA8G117800, AALP_AA8G128700, AALP_AA8G130100, AALP_AA8G138900, AALP_AA8G141200, AALP_AA8G151300, AALP_AA8G157800, AALP_AA8G165200, AALP_AA8G172000, AALP_AA8G173700, AALP_AA8G176100, AALP_AA8G178200, AALP_AA8G178300, AALP_AA8G195300, AALP_AA8G225200, AALP_AA8G226700, AALP_AA8G227400, AALP_AA8G240300, AALP_AA8G242500,
AALP_AA8G243100, AALP_AA8G252600, AALP_AA8G276200, AALP_AA8G282400, AALP_AA8G286500, AALP_AA8G296900, AALP_AA8G311700, AALP_AA8G315000, AALP_AA8G324100, AALP_AA8G325500, AALP_AA8G326300, AALP_AA8G331000, AALP_AA8G345400, AALP_AA8G345800, AALP_AA8G358300, AALP_AA8G367100, AALP_AA8G371300, AALP_AA8G396800, AALP_AA8G397500, AALP_AA8G401200, AALP_AA8G405200, AALP_AA8G411000, AALP_AA8G441700, AALP_AA8G462100, AALP_AA8G465100,
AALP_AA8G472000, AALP_AA8G478100, AALP_AA8G486100, AALP_AA8G487800, AALP_AA8G500300, AALP_AA8G512400, AALP_AA8G515700, AALP_AAs40503U000600, AALP_AAs42226U000100, AALP_AAs42226U000300, AALP_AAs42262U000400, AALP_AAs42539U000100, AALP_AAs44202U000100, AALP_AAs45452U000100, AALP_AAs46602U000100, AALP_AAs47270U000100, AALP_AAs48252U001200, AALP_AAs49647U000100, AALP_AAs50029U000100, AALP_AAs50902U000500, AALP_AAs52313U000100, AALP_AAs54867U000100, AALP_AAs58013U000100, AALP_AAs58904U000500, AALP_AAs59482U000400,
AALP_AAs60120U000100, AALP_AAs60890U000400, AALP_AAs61898U000200, AALP_AAs62041U000400, AALP_AAs62367U000200, AALP_AAs63634U000100, AALP_AAs65349U000100, AALP_AAs65482U000100, AALP_AAs70636U000200, AALP_AAs71535U000200, AALP_AAs71746U000300, AALP_AAs72209U000400, AALP_AAs72355U000400, AALP_AAs72355U000500, AALP_AAs72564U000200, AALP_AAs72953U000100, AALP_AAs73144U000100, AALP_AAs73464U000100
